# Carbapenem biosynthesis - Anaerocellum danielii
KEGG pathway cdan00332
Organism: Anaerocellum danielii (Prokaryotes > Bacteria > other Bacillota > Anaerocellum)
The steps and any description are KEGG's general ones. This genome's genes are matched to them by orthology.
Class: Metabolism > Biosynthesis of other secondary metabolites

Reactions
L-Glutamate => L-Glutamyl 5-phosphate. ATP + L-Glutamate <=> ADP + L-Glutamyl 5-phosphate (R00239, EC 2.7.2.11). Catalysed by glutamate 5-kinase: proB (SOJ16_001613).
L-Glutamyl 5-phosphate => L-Glutamate 5-semialdehyde. L-Glutamate 5-semialdehyde + Orthophosphate + NADP+ <=> L-Glutamyl 5-phosphate + NADPH + H+ (R03313, EC 1.2.1.41). Catalysed by glutamate-5-semialdehyde dehydrogenase: SOJ16_001612.
